CTP biosynthesis via de novo pathway in Companilactobacillus nantensis DSM 16982

Class: Pyrimidine metabolism. Proteins placed by automatic annotation (unreviewed entries).

Sub-pathway: UDP from UMP (UMPK route)
Step 1 of 1: UMP kinase (EC 2.7.4.22). Genes: pyrH (FD31_GL002172, A0A0R1WP62)
  UMP + ATP = UDP + ADP [RHEA:24400]

Sub-pathway: CTP from UDP
Step 2 of 2: CTP synthase (glutamine hydrolyzing) (EC 6.3.4.2). Genes: pyrG (FD31_GL001070, A0A0R1WHA6)
  UTP + L-glutamine + ATP + H2O = CTP + L-glutamate + ADP + phosphate + 2 H(+) [RHEA:26426]
  L-glutamine + H2O = L-glutamate + NH4(+) [RHEA:15889]
  UTP + NH4(+) + ATP = CTP + ADP + phosphate + 2 H(+) [RHEA:16597]
